A KEGG organism pathway
Organism: Sagittula sp. MA-2 (Prokaryotes > Bacteria > Alphaproteobacteria > Sagittula)
The steps and any description are KEGG's general ones. This genome's genes are matched to them by orthology.

Reaction sequence 1
(1) L-Glutamate => gamma-L-Glutamyl-L-cysteine. ATP + L-Glutamate + L-Cysteine <=> ADP + Orthophosphate + gamma-L-Glutamyl-L-cysteine (R00894, EC 6.3.2.2). Catalysed by glutamate---cysteine ligase: QNI11_04105; glutamate---cysteine ligase / carboxylate-amine ligase: QNI11_08550.
(2) gamma-L-Glutamyl-L-cysteine => Glutathione. ATP + gamma-L-Glutamyl-L-cysteine + Glycine <=> ADP + Orthophosphate + Glutathione (R00497, EC 6.3.2.3). Catalysed by glutathione synthase: gshB (QNI11_19600).

Further reactions
5-Oxoproline => L-Glutamate. ATP + 5-Oxoproline + 2 H2O <=> ADP + Orthophosphate + L-Glutamate (R00251, EC 3.5.2.9). Catalysed by 5-oxoprolinase (ATP-hydrolysing) subunit A: QNI11_15405.
NADPH + Glutathione disulfide => NADP+ + Glutathione. 2 Glutathione + NADP+ <=> Glutathione disulfide + NADPH + H+ (R00115, EC 1.8.1.7). Catalysed by glutathione reductase (NADPH): QNI11_14540.
Glutathione => Glutathione disulfide. Hydrogen peroxide + 2 Glutathione <=> Glutathione disulfide + 2 H2O (R00274, EC 1.11.1.9). Catalysed by glutathione peroxidase: QNI11_14420.
Glutathione => Cys-Gly + L-Glutamate. Glutathione + H2O <=> Cys-Gly + L-Glutamate (R00494, EC 3.4.19.13). Catalysed by gamma-glutamyltranspeptidase / glutathione hydrolase: ggt (QNI11_04115), ggt (QNI11_21935), ggt (QNI11_24725).
Cys-Gly => Glycine + L-Cysteine. Cys-Gly + H2O <=> L-Cysteine + Glycine (R00899, EC 3.4.11.1, 3.4.11.2). Catalysed by leucyl aminopeptidase: QNI11_07855, QNI11_20065; aminopeptidase N: pepN (QNI11_13180).
Glutathione + L-Amino acid => (5-L-Glutamyl)-L-amino acid + Cys-Gly. Glutathione + L-Amino acid <=> Cys-Gly + (5-L-Glutamyl)-L-amino acid (R01262, EC 2.3.2.2). Catalysed by gamma-glutamyltranspeptidase / glutathione hydrolase: ggt.
RX + Glutathione => R-S-Glutathione. RX + Glutathione <=> Halide + R-S-Glutathione (R03522, EC 2.5.1.18). Catalysed by glutathione S-transferase: QNI11_02185, QNI11_04225, QNI11_05960, QNI11_07805, QNI11_10590, QNI11_12690, QNI11_13245, QNI11_15260, QNI11_17820, QNI11_18305, QNI11_19435, QNI11_19450, QNI11_24410, QNI11_26060, QNI11_26380.
R-S-Glutathione => R-S-Cysteinylglycine + L-Glutamate. R-S-Glutathione + H2O <=> R-S-Cysteinylglycine + L-Glutamate (R03916, EC 2.3.2.2). Catalysed by gamma-glutamyltranspeptidase / glutathione hydrolase: ggt.
R-S-Cysteinylglycine => S-Substituted L-cysteine + Glycine. R-S-Cysteinylglycine + H2O <=> S-Substituted L-cysteine + Glycine (R04951, EC 3.4.11.1, 3.4.11.2). Catalysed by leucyl aminopeptidase: QNI11_07855, QNI11_20065; aminopeptidase N: pepN.
Glutathione <=> Cys-Gly + 5-Oxoproline (R11861, EC 4.3.2.7). Catalysed by glutathione-specific gamma-glutamylcyclotransferase: QNI11_18635.
Glutathione => Glutathione disulfide. 2 Glutathione + ROOH <=> Glutathione disulfide + H2O + ROH (R12578, EC 1.11.1.27). Catalysed by glutaredoxin/glutathione-dependent peroxiredoxin: QNI11_02335.
NADP+ => NADPH. Isocitrate + NADP+ <=> 2-Oxoglutarate + CO2 + NADPH + H+ (R00267, EC 1.1.1.42). Catalysed by isocitrate dehydrogenase: QNI11_01305, QNI11_09690.
NADP+ => NADPH. beta-D-Glucose 6-phosphate + NADP+ <=> D-Glucono-1,5-lactone 6-phosphate + NADPH + H+ (R02736, EC 1.1.1.363, 1.1.1.49). Catalysed by glucose-6-phosphate 1-dehydrogenase: zwf (QNI11_09025).
L-Ornithine => Putrescine. L-Ornithine <=> Putrescine + CO2 (R00670, EC 4.1.1.17). Catalysed by ornithine decarboxylase: QNI11_07130.
Putrescine => Spermidine. S-Adenosylmethioninamine + Putrescine <=> 5'-Methylthioadenosine + Spermidine (R01920, EC 2.5.1.16). Catalysed by spermidine synthase: speE (QNI11_11420), QNI11_13940.
Cadaverine => Aminopropylcadaverine. S-Adenosylmethioninamine + Cadaverine <=> 5'-Methylthioadenosine + Aminopropylcadaverine (R08359, EC 2.5.1.16). Catalysed by spermidine synthase: speE, QNI11_13940.

Name of this pathway: Glutathione metabolism - Sagittula sp. MA-2
KEGG pathway sagz00480
Class: Metabolism > Metabolism of other amino acids

Modules complete in this genome
Glutathione biosynthesis, glutamate => glutathione (M00118)
